Proline biosynthesis in Rubrobacter xylanophilus DSM 9941

Genome GCF_000014185.1 (Actinomycetota); 2 of 4 orthologous groups present.

- ProC, Pyrroline-5-carboxylate reductase (COG0345; EC 1.5.1.2): RXYL_RS07555 (WP_011564464.1, 262 aa)
- OCDMu, Ornithine cyclodeaminase (COG2423; EC 4.3.1.12): RXYL_RS10525 (WP_011565056.1, 316 aa), RXYL_RS14625 (WP_011565846.1, 305 aa), RXYL_RS18360 (WP_232203493.1, 197 aa)
Not found in this genome: ProB (COG0263), ProA (COG0014)
